N(7)-methylguanine-tRNA biosynthesis in Bacillus aerolatus

Class: tRNA modification. Proteins placed by automatic annotation (unreviewed entries).

Member: tRNA (guanine(46)-N(7))-methyltransferase (EC 2.1.1.33). Genes: trmB (F9802_12385, A0A6I1FNU6)
  guanosine(46) in tRNA + S-adenosyl-L-methionine = N(7)-methylguanosine(46) in tRNA + S-adenosyl-L-homocysteine [RHEA:42708]
